Vagococcus lutrae K204-1
========================

Carbohydrate-active enzymes of this genome, by CAZy family (locus or protein name [GenBank protein]).
Taxonomy ID: 81947
Lineage: cellular organisms; Bacteria; Bacillati; Bacillota; Bacilli; Lactobacillales; Enterococcaceae; Vagococcus
Glycoside Hydrolases (GH) in 36 proteins; GlycosylTransferases (GT) in 17 proteins; Carbohydrate Esterases (CE) in 3 proteins; Carbohydrate-Binding Modules (CBM) in 4 proteins

GH1 (6): PML95_05470 [WCG21859.1]; PML95_03920 [WCG23399.1]; PML95_02705 [WCG23168.1]; PML95_08005 [WCG22335.1]; PML95_01525 [WCG22953.1]; PML95_05570 [WCG21877.1]
GH2 (1): PML95_01550 [WCG22958.1]
GH4 (1): PML95_06255 [WCG22002.1]
GH13 (3): PML95_07295 [WCG22200.1]; PML95_03875 (TreC) [WCG23390.1]; PML95_07300 [WCG22201.1]
GH18 (2): PML95_03680 [WCG23351.1]; PML95_04545 [WCG23499.1]
GH20 (2): PML95_01505 [WCG22949.1]; PML95_05590 [WCG21881.1]
GH23 (2): PML95_01650 [WCG22978.1]; PML95_06970 [WCG22139.1]
GH29 (1): PML95_01500 [WCG22948.1]
GH32 (2): PML95_02940 [WCG23212.1]; PML95_09910 [WCG22683.1]
GH35 (1): PML95_09470 [WCG22604.1]
GH36 (2): PML95_00410 (fragment) [WCG22765.1]; PML95_00415 (fragment) [WCG22766.1]
GH38 (1): PML95_03020 [WCG23228.1]
GH65 (1): PML95_07375 [WCG22215.1]
GH73 (2): PML95_08415 [WCG22411.1]; PML95_04725 [WCG23532.1]
GH73+CBM50+CBM50+CBM50+CBM50+CBM50+CBM50+CBM50+CBM50 (1): PML95_05060 [WCG21778.1]
GH84 (1): PML95_01545 [WCG22957.1]
GH92 (1): PML95_03035 [WCG23231.1]
GH125 (1): PML95_03025 [WCG23229.1]
GH151 (1): PML95_03830 [WCG23381.1]
GH170 (2): PML95_02610 [WCG23150.1]; PML95_06890 [WCG22124.1]
GHnc (1): PML95_09700 [WCG22646.1]
GT2 (3): PML95_02815 [WCG23188.1]; PML95_00110 [WCG22707.1]; PML95_00140 [WCG22713.1]
GT4 (5): PML95_00200 [WCG22724.1]; PML95_09525 [WCG22614.1]; PML95_00115 [WCG22708.1]; PML95_00210 [WCG22726.1]; PML95_09530 [WCG22615.1]
GT8 (1): PML95_02710 [WCG23603.1]
GT26 (2): PML95_00150 [WCG22715.1]; PML95_00230 [WCG22730.1]
GT28 (1): PML95_04865 (MurG) [WCG23558.1]
GT51 (3): PML95_07455 [WCG22230.1]; PML95_06990 [WCG22143.1]; PML95_09245 [WCG22559.1]
GT119 (2): PML95_07795 [WCG22297.1]; PML95_09360 [WCG22582.1]
CE4 (1): PML95_03930 [WCG23401.1]
CE7 (1): PML95_05640 [WCG21891.1]
CE9 (1): PML95_03570 (NagA) [WCG23330.1]
CBM34+GH13 (1): PML95_07400 [WCG22220.1]
CBM50 (2): PML95_06685 [WCG22087.1]; PML95_05685 [WCG21900.1]